Reactions with no subsystem in Saccharomyces cerevisiae S288C (part 15 of 21)
Subsystem of ecYeastGEM_batch (ecModels, model), a genome-scale metabolic model of Saccharomyces cerevisiae S288C. It holds 4361 reactions and 1138 genes.

2974. phosphatidate (1-16:0, 2-18:1) transport, ER membrane-Golgi membrane (reversible)
   phosphatidate (1-16:0, 2-18:1) [Golgi membrane] -> phosphatidate (1-16:0, 2-18:1) [endoplasmic reticulum membrane]

2975. phosphatidate (1-16:0, 2-18:1) transport, ER membrane-mitochondrial membrane
   phosphatidate (1-16:0, 2-18:1) [endoplasmic reticulum membrane] -> phosphatidate (1-16:0, 2-18:1) [mitochondrial membrane]

2976. phosphatidate (1-16:0, 2-18:1) transport, ER membrane-mitochondrial membrane (reversible)
   phosphatidate (1-16:0, 2-18:1) [mitochondrial membrane] -> phosphatidate (1-16:0, 2-18:1) [endoplasmic reticulum membrane]

2977. phosphatidate (1-16:0, 2-18:1) transport, ER membrane-Golgi membrane
   phosphatidate (1-16:0, 2-18:1) [endoplasmic reticulum membrane] -> phosphatidate (1-16:0, 2-18:1) [Golgi membrane]

2978. phosphatidate (1-16:0, 2-18:1) transport, ER membrane-vacuolar membrane
   phosphatidate (1-16:0, 2-18:1) [endoplasmic reticulum membrane] -> phosphatidate (1-16:0, 2-18:1) [vacuolar membrane]

2979. PA kinase (1-16:0, 2-18:1), vacuolar membrane
   phosphatidate (1-16:0, 2-18:1) + H+ + ATP -> ADP + 1,2-diacylglycerol 3-diphosphate (1-16:0, 2-18:1)  (vacuolar membrane)
   Note: NOTES: model.S(1658,2946) curated (PR #222)

2980. PA kinase (1-16:0, 2-18:1), vacuolar membrane (reversible)
   ADP + 1,2-diacylglycerol 3-diphosphate (1-16:0, 2-18:1) -> phosphatidate (1-16:0, 2-18:1) + H+ + ATP  (vacuolar membrane)
   Note: NOTES: model.S(1658,2946) curated (PR #222)

2981. phosphatidate (1-16:0, 2-18:1) transport, ER membrane-vacuolar membrane (reversible)
   phosphatidate (1-16:0, 2-18:1) [vacuolar membrane] -> phosphatidate (1-16:0, 2-18:1) [endoplasmic reticulum membrane]

2982. phosphatidate (1-16:0, 2-18:1) [endoplasmic reticulum membrane] SLIME rxn
   phosphatidate (1-16:0, 2-18:1) [endoplasmic reticulum membrane] -> 0.67494 phosphatidate backbone [endoplasmic reticulum membrane] + 0.256429 C16:0 chain [cytoplasm] + 0.282467 C18:1 chain [cytoplasm]
   Note: NOTES: pseudo-reaction part of the SLIMEr formalism (PR #112); units in mg/gDWh

2983. phosphatidate (1-16:0, 2-18:1) transport, lipid particle-ER membrane (reversible)
   phosphatidate (1-16:0, 2-18:1) [endoplasmic reticulum membrane] -> phosphatidate (1-16:0, 2-18:1) [lipid particle]

2984. phosphatidate (1-16:0, 2-18:1) transport, lipid particle-ER membrane
   phosphatidate (1-16:0, 2-18:1) [lipid particle] -> phosphatidate (1-16:0, 2-18:1) [endoplasmic reticulum membrane]

2985. phosphatidate (1-16:0, 2-18:1) transport, cell envelope-ER membrane (reversible)
   phosphatidate (1-16:0, 2-18:1) [endoplasmic reticulum membrane] -> phosphatidate (1-16:0, 2-18:1) [cell envelope]

2986. phosphatidate (1-16:0, 2-18:1) transport, cell envelope-ER membrane
   phosphatidate (1-16:0, 2-18:1) [cell envelope] -> phosphatidate (1-16:0, 2-18:1) [endoplasmic reticulum membrane]

2987. DGPP phosphatase (1-16:1, 2-18:1), Golgi membrane (No1)
   H2O [Golgi membrane] + 1,2-diacylglycerol 3-diphosphate (1-16:1, 2-18:1) [Golgi membrane] + 2.4002e-05 prot_Q04396 [cytoplasm] -> phosphate [Golgi membrane] + phosphatidate (1-16:1, 2-18:1) [Golgi membrane] + 2 H+ [Golgi membrane]
   Genes: LPP1

2988. PA kinase (1-16:1, 2-18:1), Golgi membrane
   phosphatidate (1-16:1, 2-18:1) + H+ + ATP -> ADP + 1,2-diacylglycerol 3-diphosphate (1-16:1, 2-18:1)  (Golgi membrane)
   Note: NOTES: model.S(1640,2939) curated (PR #222)

2989. PA kinase (1-16:1, 2-18:1), Golgi membrane (reversible)
   ADP + 1,2-diacylglycerol 3-diphosphate (1-16:1, 2-18:1) -> phosphatidate (1-16:1, 2-18:1) + H+ + ATP  (Golgi membrane)
   Note: NOTES: model.S(1640,2939) curated (PR #222)

2990. phosphatidate (1-16:1, 2-18:1) transport, ER membrane-Golgi membrane (reversible)
   phosphatidate (1-16:1, 2-18:1) [Golgi membrane] -> phosphatidate (1-16:1, 2-18:1) [endoplasmic reticulum membrane]

2991. phosphatidate (1-16:1, 2-18:1) transport, ER membrane-mitochondrial membrane
   phosphatidate (1-16:1, 2-18:1) [endoplasmic reticulum membrane] -> phosphatidate (1-16:1, 2-18:1) [mitochondrial membrane]

2992. phosphatidate (1-16:1, 2-18:1) transport, ER membrane-mitochondrial membrane (reversible)
   phosphatidate (1-16:1, 2-18:1) [mitochondrial membrane] -> phosphatidate (1-16:1, 2-18:1) [endoplasmic reticulum membrane]

2993. phosphatidate (1-16:1, 2-18:1) transport, ER membrane-Golgi membrane
   phosphatidate (1-16:1, 2-18:1) [endoplasmic reticulum membrane] -> phosphatidate (1-16:1, 2-18:1) [Golgi membrane]

2994. phosphatidate (1-16:1, 2-18:1) transport, ER membrane-vacuolar membrane
   phosphatidate (1-16:1, 2-18:1) [endoplasmic reticulum membrane] -> phosphatidate (1-16:1, 2-18:1) [vacuolar membrane]

2995. PA kinase (1-16:1, 2-18:1), vacuolar membrane
   phosphatidate (1-16:1, 2-18:1) + H+ + ATP -> ADP + 1,2-diacylglycerol 3-diphosphate (1-16:1, 2-18:1)  (vacuolar membrane)
   Note: NOTES: model.S(1658,2947) curated (PR #222)

2996. PA kinase (1-16:1, 2-18:1), vacuolar membrane (reversible)
   ADP + 1,2-diacylglycerol 3-diphosphate (1-16:1, 2-18:1) -> phosphatidate (1-16:1, 2-18:1) + H+ + ATP  (vacuolar membrane)
   Note: NOTES: model.S(1658,2947) curated (PR #222)

2997. phosphatidate (1-16:1, 2-18:1) transport, ER membrane-vacuolar membrane (reversible)
   phosphatidate (1-16:1, 2-18:1) [vacuolar membrane] -> phosphatidate (1-16:1, 2-18:1) [endoplasmic reticulum membrane]

2998. phosphatidate (1-16:1, 2-18:1) [endoplasmic reticulum membrane] SLIME rxn
   phosphatidate (1-16:1, 2-18:1) [endoplasmic reticulum membrane] -> 0.672924 phosphatidate backbone [endoplasmic reticulum membrane] + 0.254413 C16:1 chain [cytoplasm] + 0.282467 C18:1 chain [cytoplasm]
   Note: NOTES: pseudo-reaction part of the SLIMEr formalism (PR #112); units in mg/gDWh

2999. phosphatidate (1-16:1, 2-18:1) transport, lipid particle-ER membrane (reversible)
   phosphatidate (1-16:1, 2-18:1) [endoplasmic reticulum membrane] -> phosphatidate (1-16:1, 2-18:1) [lipid particle]

3000. phosphatidate (1-16:1, 2-18:1) transport, lipid particle-ER membrane
   phosphatidate (1-16:1, 2-18:1) [lipid particle] -> phosphatidate (1-16:1, 2-18:1) [endoplasmic reticulum membrane]

3001. phosphatidate (1-16:1, 2-18:1) transport, cell envelope-ER membrane (reversible)
   phosphatidate (1-16:1, 2-18:1) [endoplasmic reticulum membrane] -> phosphatidate (1-16:1, 2-18:1) [cell envelope]

3002. phosphatidate (1-16:1, 2-18:1) transport, cell envelope-ER membrane
   phosphatidate (1-16:1, 2-18:1) [cell envelope] -> phosphatidate (1-16:1, 2-18:1) [endoplasmic reticulum membrane]

3003. DGPP phosphatase (1-18:0, 2-18:1), Golgi membrane (No1)
   H2O [Golgi membrane] + 1,2-diacylglycerol 3-diphosphate (1-18:0, 2-18:1) [Golgi membrane] + 2.4002e-05 prot_Q04396 [cytoplasm] -> phosphate [Golgi membrane] + phosphatidate (1-18:0, 2-18:1) [Golgi membrane] + 2 H+ [Golgi membrane]
   Genes: LPP1

3004. PA kinase (1-18:0, 2-18:1), Golgi membrane
   phosphatidate (1-18:0, 2-18:1) + H+ + ATP -> ADP + 1,2-diacylglycerol 3-diphosphate (1-18:0, 2-18:1)  (Golgi membrane)
   Note: NOTES: model.S(1640,2940) curated (PR #222)

3005. PA kinase (1-18:0, 2-18:1), Golgi membrane (reversible)
   ADP + 1,2-diacylglycerol 3-diphosphate (1-18:0, 2-18:1) -> phosphatidate (1-18:0, 2-18:1) + H+ + ATP  (Golgi membrane)
   Note: NOTES: model.S(1640,2940) curated (PR #222)

3006. phosphatidate (1-18:0, 2-18:1) transport, ER membrane-Golgi membrane (reversible)
   phosphatidate (1-18:0, 2-18:1) [Golgi membrane] -> phosphatidate (1-18:0, 2-18:1) [endoplasmic reticulum membrane]

3007. phosphatidate (1-18:0, 2-18:1) transport, ER membrane-Golgi membrane
   phosphatidate (1-18:0, 2-18:1) [endoplasmic reticulum membrane] -> phosphatidate (1-18:0, 2-18:1) [Golgi membrane]

3008. phosphatidate (1-18:0, 2-18:1) transport, ER membrane-vacuolar membrane
   phosphatidate (1-18:0, 2-18:1) [endoplasmic reticulum membrane] -> phosphatidate (1-18:0, 2-18:1) [vacuolar membrane]

3009. PA kinase (1-18:0, 2-18:1), vacuolar membrane
   phosphatidate (1-18:0, 2-18:1) + H+ + ATP -> ADP + 1,2-diacylglycerol 3-diphosphate (1-18:0, 2-18:1)  (vacuolar membrane)
   Note: NOTES: model.S(1658,2948) curated (PR #222)

3010. PA kinase (1-18:0, 2-18:1), vacuolar membrane (reversible)
   ADP + 1,2-diacylglycerol 3-diphosphate (1-18:0, 2-18:1) -> phosphatidate (1-18:0, 2-18:1) + H+ + ATP  (vacuolar membrane)
   Note: NOTES: model.S(1658,2948) curated (PR #222)

3011. phosphatidate (1-18:0, 2-18:1) transport, ER membrane-vacuolar membrane (reversible)
   phosphatidate (1-18:0, 2-18:1) [vacuolar membrane] -> phosphatidate (1-18:0, 2-18:1) [endoplasmic reticulum membrane]

3012. phosphatidate (1-18:0, 2-18:1) [endoplasmic reticulum membrane] SLIME rxn
   phosphatidate (1-18:0, 2-18:1) [endoplasmic reticulum membrane] -> 0.702993 phosphatidate backbone [endoplasmic reticulum membrane] + 0.284483 C18:0 chain [cytoplasm] + 0.282467 C18:1 chain [cytoplasm]
   Note: NOTES: pseudo-reaction part of the SLIMEr formalism (PR #112); units in mg/gDWh

3013. phosphatidate (1-18:0, 2-18:1) transport, lipid particle-ER membrane (reversible)
   phosphatidate (1-18:0, 2-18:1) [endoplasmic reticulum membrane] -> phosphatidate (1-18:0, 2-18:1) [lipid particle]

3014. phosphatidate (1-18:0, 2-18:1) transport, lipid particle-ER membrane
   phosphatidate (1-18:0, 2-18:1) [lipid particle] -> phosphatidate (1-18:0, 2-18:1) [endoplasmic reticulum membrane]

3015. phosphatidate (1-18:0, 2-18:1) transport, cell envelope-ER membrane (reversible)
   phosphatidate (1-18:0, 2-18:1) [endoplasmic reticulum membrane] -> phosphatidate (1-18:0, 2-18:1) [cell envelope]

3016. phosphatidate (1-18:0, 2-18:1) transport, cell envelope-ER membrane
   phosphatidate (1-18:0, 2-18:1) [cell envelope] -> phosphatidate (1-18:0, 2-18:1) [endoplasmic reticulum membrane]

3017. DGPP phosphatase (1-18:1, 2-18:1), Golgi membrane (No1)
   H2O [Golgi membrane] + 1,2-diacylglycerol 3-diphosphate (1-18:1, 2-18:1) [Golgi membrane] + 2.4002e-05 prot_Q04396 [cytoplasm] -> phosphate [Golgi membrane] + phosphatidate (1-18:1, 2-18:1) [Golgi membrane] + 2 H+ [Golgi membrane]
   Genes: LPP1

3018. PA kinase (1-18:1, 2-18:1), Golgi membrane
   phosphatidate (1-18:1, 2-18:1) + H+ + ATP -> ADP + 1,2-diacylglycerol 3-diphosphate (1-18:1, 2-18:1)  (Golgi membrane)
   Note: NOTES: model.S(1640,2941) curated (PR #222)

3019. PA kinase (1-18:1, 2-18:1), Golgi membrane (reversible)
   ADP + 1,2-diacylglycerol 3-diphosphate (1-18:1, 2-18:1) -> phosphatidate (1-18:1, 2-18:1) + H+ + ATP  (Golgi membrane)
   Note: NOTES: model.S(1640,2941) curated (PR #222)

3020. phosphatidate (1-18:1, 2-18:1) transport, ER membrane-Golgi membrane (reversible)
   phosphatidate (1-18:1, 2-18:1) [Golgi membrane] -> phosphatidate (1-18:1, 2-18:1) [endoplasmic reticulum membrane]

3021. phosphatidate (1-18:1, 2-18:1) transport, ER membrane-Golgi membrane
   phosphatidate (1-18:1, 2-18:1) [endoplasmic reticulum membrane] -> phosphatidate (1-18:1, 2-18:1) [Golgi membrane]

3022. phosphatidate (1-18:1, 2-18:1) transport, ER membrane-vacuolar membrane
   phosphatidate (1-18:1, 2-18:1) [endoplasmic reticulum membrane] -> phosphatidate (1-18:1, 2-18:1) [vacuolar membrane]

3023. PA kinase (1-18:1, 2-18:1), vacuolar membrane
   phosphatidate (1-18:1, 2-18:1) + H+ + ATP -> ADP + 1,2-diacylglycerol 3-diphosphate (1-18:1, 2-18:1)  (vacuolar membrane)
   Note: NOTES: model.S(1658,2949) curated (PR #222)

3024. PA kinase (1-18:1, 2-18:1), vacuolar membrane (reversible)
   ADP + 1,2-diacylglycerol 3-diphosphate (1-18:1, 2-18:1) -> phosphatidate (1-18:1, 2-18:1) + H+ + ATP  (vacuolar membrane)
   Note: NOTES: model.S(1658,2949) curated (PR #222)

3025. phosphatidate (1-18:1, 2-18:1) transport, ER membrane-vacuolar membrane (reversible)
   phosphatidate (1-18:1, 2-18:1) [vacuolar membrane] -> phosphatidate (1-18:1, 2-18:1) [endoplasmic reticulum membrane]

3026. phosphatidate (1-18:1, 2-18:1) [endoplasmic reticulum membrane] SLIME rxn
   phosphatidate (1-18:1, 2-18:1) [endoplasmic reticulum membrane] -> 0.700978 phosphatidate backbone [endoplasmic reticulum membrane] + 0.564934 C18:1 chain [cytoplasm]
   Note: NOTES: pseudo-reaction part of the SLIMEr formalism (PR #112); units in mg/gDWh

3027. phosphatidate (1-18:1, 2-18:1) transport, lipid particle-ER membrane (reversible)
   phosphatidate (1-18:1, 2-18:1) [endoplasmic reticulum membrane] -> phosphatidate (1-18:1, 2-18:1) [lipid particle]

3028. phosphatidate (1-18:1, 2-18:1) transport, lipid particle-ER membrane
   phosphatidate (1-18:1, 2-18:1) [lipid particle] -> phosphatidate (1-18:1, 2-18:1) [endoplasmic reticulum membrane]

3029. phosphatidate (1-18:1, 2-18:1) transport, cell envelope-ER membrane (reversible)
   phosphatidate (1-18:1, 2-18:1) [endoplasmic reticulum membrane] -> phosphatidate (1-18:1, 2-18:1) [cell envelope]

3030. phosphatidate (1-18:1, 2-18:1) transport, cell envelope-ER membrane
   phosphatidate (1-18:1, 2-18:1) [cell envelope] -> phosphatidate (1-18:1, 2-18:1) [endoplasmic reticulum membrane]

3031. lysoPA phosphatase (16:0), Golgi membrane (No1)
   H2O [Golgi membrane] + 1-acyl-sn-glycerol 3-phosphate (16:0) [Golgi membrane] + 2.4002e-05 prot_Q04396 [cytoplasm] -> phosphate [Golgi membrane] + 2 H+ [Golgi membrane] + 1-monoglyceride (16:0) [Golgi membrane]
   Genes: LPP1

3032. lysoPA phosphatase (16:1), Golgi membrane (No1)
   H2O [Golgi membrane] + 1-acyl-sn-glycerol 3-phosphate (16:1) [Golgi membrane] + 2.4002e-05 prot_Q04396 [cytoplasm] -> phosphate [Golgi membrane] + 2 H+ [Golgi membrane] + 1-monoglyceride (16:1) [Golgi membrane]
   Genes: LPP1

3033. lysoPA phosphatase (18:0), Golgi membrane (No1)
   H2O [Golgi membrane] + 1-acyl-sn-glycerol 3-phosphate (18:0) [Golgi membrane] + 2.4002e-05 prot_Q04396 [cytoplasm] -> phosphate [Golgi membrane] + 2 H+ [Golgi membrane] + 1-monoglyceride (18:0) [Golgi membrane]
   Genes: LPP1

3034. lysoPA phosphatase (18:1), Golgi membrane (No1)
   H2O [Golgi membrane] + 1-acyl-sn-glycerol 3-phosphate (18:1) [Golgi membrane] + 2.4002e-05 prot_Q04396 [cytoplasm] -> phosphate [Golgi membrane] + 2 H+ [Golgi membrane] + 1-monoglyceride (18:1) [Golgi membrane]
   Genes: LPP1

3035. draw_prot_Q04409
   55.9203 prot_pool -> prot_Q04409  (cytoplasm)
   Genes: EMI2

3036. draw_prot_Q04430
   40.9027 prot_pool -> prot_Q04430  (cytoplasm)
   Genes: CAB1

3037. draw_prot_Q04432
   25.6695 prot_pool -> prot_Q04432  (cytoplasm)
   Genes: HSP31

3038. draw_prot_Q04458
   59.9783 prot_pool -> prot_Q04458  (cytoplasm)
   Genes: HFD1

3039. D-Glyceraldehyde:NAD+ oxidoreductase (No1)
   D-glyceraldehyde + H2O + NAD + 4.1152e-06 prot_Q04458 -> 2 H+ + NADH + D-Glycerate  (cytoplasm)
   Genes: HFD1

3040. D-Glyceraldehyde:NAD+ oxidoreductase (reversible) (No1)
   2 H+ + NADH + D-Glycerate + 1.1574e-06 prot_Q04458 -> D-glyceraldehyde + H2O + NAD  (cytoplasm)
   Genes: HFD1

3041. Indole-3-acetaldehyde:NAD+ oxidoreductase (No1)
   H2O + indol-3-ylacetaldehyde + NAD + 4.1152e-06 prot_Q04458 -> 2 H+ + indole-3-acetate + NADH  (cytoplasm)
   Genes: HFD1

3042. 2-Propyn-1-al:NAD+ oxidoreductase (No1)
   H2O + NAD + 2-Propynal + 4.1152e-06 prot_Q04458 -> 2 H+ + NADH + Propynoate  (cytoplasm)
   Genes: HFD1

3043. 2-Propyn-1-al:NAD+ oxidoreductase (reversible) (No1)
   2 H+ + NADH + Propynoate + 1.1574e-06 prot_Q04458 -> H2O + NAD + 2-Propynal  (cytoplasm)
   Genes: HFD1

3044. D-Glucuronolactone:NAD+ oxidoreductase (No1)
   2 H2O + NAD + D-Glucuronolactone + 4.1152e-06 prot_Q04458 -> 3 H+ + NADH + D-Glucarate  (cytoplasm)
   Genes: HFD1

3045. 4-Trimethylammoniobutanal:NAD+ 1-oxidoreductase; 4-Trimethylammoniobutanal:NAD+ oxidoreductase (No1)
   H2O + NAD + 4-Trimethylammoniobutanal + 4.1152e-06 prot_Q04458 -> 2 H+ + NADH + 4-Trimethylammoniobutanoate  (cytoplasm)
   Genes: HFD1

3046. 4-Trimethylammoniobutanal:NAD+ 1-oxidoreductase; 4-Trimethylammoniobutanal:NAD+ oxidoreductase (reversible) (No1)
   2 H+ + NADH + 4-Trimethylammoniobutanoate + 1.1574e-06 prot_Q04458 -> H2O + NAD + 4-Trimethylammoniobutanal  (cytoplasm)
   Genes: HFD1

3047. (S)-Methylmalonate semialdehyde:NAD+ oxidoreductase (No1)
   H2O + NAD + (S)-Methylmalonate semialdehyde + 4.1152e-06 prot_Q04458 -> 2 H+ + NADH + Methylmalonate  (cytoplasm)
   Genes: HFD1

3048. (S)-Methylmalonate semialdehyde:NAD+ oxidoreductase (reversible) (No1)
   2 H+ + NADH + Methylmalonate + 1.1574e-06 prot_Q04458 -> H2O + NAD + (S)-Methylmalonate semialdehyde  (cytoplasm)
   Genes: HFD1

3049. Imidazole acetaldehyde:NAD+ oxidoreductase (No1)
   H2O + NAD + Imidazole-4-acetaldehyde + 4.1152e-06 prot_Q04458 -> 2 H+ + NADH + Imidazole-4-acetate  (cytoplasm)
   Genes: HFD1

3050. Imidazole acetaldehyde:NAD+ oxidoreductase (reversible) (No1)
   2 H+ + NADH + Imidazole-4-acetate + 1.1574e-06 prot_Q04458 -> H2O + NAD + Imidazole-4-acetaldehyde  (cytoplasm)
   Genes: HFD1

3051. 3alpha,7alpha-Dihydroxy-5beta-cholestan-26-al:NAD+ oxidoreductase (No1)
   H2O + NAD + 3alpha,7alpha-Dihydroxy-5beta-cholestan-26-al + 4.1152e-06 prot_Q04458 -> 2 H+ + NADH + 3alpha,7alpha-Dihydroxy-5beta-cholestanate  (cytoplasm)
   Genes: HFD1

3052. 3alpha,7alpha-Dihydroxy-5beta-cholestan-26-al:NAD+ oxidoreductase (reversible) (No1)
   2 H+ + NADH + 3alpha,7alpha-Dihydroxy-5beta-cholestanate + 1.1574e-06 prot_Q04458 -> H2O + NAD + 3alpha,7alpha-Dihydroxy-5beta-cholestan-26-al  (cytoplasm)
   Genes: HFD1

3053. 5-Hydroxyindoleacetaldehyde:NAD+ oxidoreductase (No1)
   H2O + NAD + 5-Hydroxyindoleacetaldehyde + 4.1152e-06 prot_Q04458 -> 2 H+ + NADH + 5-Hydroxyindoleacetate  (cytoplasm)
   Genes: HFD1

3054. 5-Hydroxyindoleacetaldehyde:NAD+ oxidoreductase (reversible) (No1)
   2 H+ + NADH + 5-Hydroxyindoleacetate + 1.1574e-06 prot_Q04458 -> H2O + NAD + 5-Hydroxyindoleacetaldehyde  (cytoplasm)
   Genes: HFD1

3055. N4-Acetylaminobutanal:NAD+ oxidoreductase (No1)
   H2O + NAD + N4-Acetylaminobutanal + 4.1152e-06 prot_Q04458 -> 2 H+ + NADH + 4-Acetamidobutanoate  (cytoplasm)
   Genes: HFD1

3056. N4-Acetylaminobutanal:NAD+ oxidoreductase (reversible) (No1)
   2 H+ + NADH + 4-Acetamidobutanoate + 1.1574e-06 prot_Q04458 -> H2O + NAD + N4-Acetylaminobutanal  (cytoplasm)
   Genes: HFD1

3057. Fatty aldehyde dehydrogenase HFD1 (EC 1.2.1.3) (No1)
   H2O + NAD + trans-3-Chloroallyl aldehyde + 4.1152e-06 prot_Q04458 -> 2 H+ + NADH + trans-3-Chloroacrylic acid  (cytoplasm)
   Genes: HFD1

3058. Fatty aldehyde dehydrogenase HFD1 (EC 1.2.1.3) (reversible) (No1)
   2 H+ + NADH + trans-3-Chloroacrylic acid + 1.1574e-06 prot_Q04458 -> H2O + NAD + trans-3-Chloroallyl aldehyde  (cytoplasm)
   Genes: HFD1

3059. Fatty aldehyde dehydrogenase HFD1 (EC 1.2.1.3) (No1)
   H2O + NAD + cis-3-Chloroallyl aldehyde + 4.1152e-06 prot_Q04458 -> 2 H+ + NADH + cis-3-Chloroacrylic acid  (cytoplasm)
   Genes: HFD1

3060. Fatty aldehyde dehydrogenase HFD1 (EC 1.2.1.3) (reversible) (No1)
   2 H+ + NADH + cis-3-Chloroacrylic acid + 1.1574e-06 prot_Q04458 -> H2O + NAD + cis-3-Chloroallyl aldehyde  (cytoplasm)
   Genes: HFD1

3061. Chloroacetaldehyde:NAD+ oxidoreductase (No1)
   H2O + NAD + Chloroacetaldehyde + 4.1152e-06 prot_Q04458 -> 2 H+ + NADH + Chloroacetic acid  (cytoplasm)
   Genes: HFD1

3062. Chloroacetaldehyde:NAD+ oxidoreductase (reversible) (No1)
   2 H+ + NADH + Chloroacetic acid + 1.1574e-06 prot_Q04458 -> H2O + NAD + Chloroacetaldehyde  (cytoplasm)
   Genes: HFD1

3063. Aldehyde:NAD+ oxidoreductase (No1)
   H2O + NAD + Perillyl aldehyde + 4.1152e-06 prot_Q04458 -> 2 H+ + NADH + Perillic acid  (cytoplasm)
   Genes: HFD1

3064. Aldehyde:NAD+ oxidoreductase (reversible) (No1)
   2 H+ + NADH + Perillic acid + 1.1574e-06 prot_Q04458 -> H2O + NAD + Perillyl aldehyde  (cytoplasm)
   Genes: HFD1

3065. farnesal:NAD+ oxidoreductase (No1)
   H2O + NAD + 2-trans,6-trans-Farnesal + 4.1152e-06 prot_Q04458 -> 2 H+ + NADH + Farnesoic acid  (cytoplasm)
   Genes: HFD1

3066. farnesal:NAD+ oxidoreductase (reversible) (No1)
   2 H+ + NADH + Farnesoic acid + 1.1574e-06 prot_Q04458 -> H2O + NAD + 2-trans,6-trans-Farnesal  (cytoplasm)
   Genes: HFD1

3067. draw_prot_Q04533
   74.3125 prot_pool -> prot_Q04533  (cytoplasm)
   Genes: YML082W

3068. draw_prot_Q04728
   47.8482 prot_pool -> prot_Q04728  (cytoplasm)
   Genes: ARG7

3069. draw_prot_Q04792
   65.9893 prot_pool -> prot_Q04792  (cytoplasm)
   Genes: GAD1

3070. draw_prot_Q04806
   42.4024 prot_pool -> prot_Q04806  (cytoplasm)
   Genes: GTO3

3071. draw_prot_Q04894
   39.6171 prot_pool -> prot_Q04894  (cytoplasm)
   Genes: ADH6

3072. draw_prot_Q04902
   26.0392 prot_pool -> prot_Q04902  (cytoplasm)
   Genes: SNO4

3073. draw_prot_Q04935
   23.7578 prot_pool -> prot_Q04935  (cytoplasm)
   Genes: COX20

3074. draw_prot_Q04952
   207.481 prot_pool -> prot_Q04952  (cytoplasm)
   Genes: FKS3

3075. draw_prot_Q04958
   187.131 prot_pool -> prot_Q04958  (cytoplasm)
   Genes: NTE1

3076. draw_prot_Q05016
   29.1581 prot_pool -> prot_Q05016  (cytoplasm)
   Genes: ORA1

3077. draw_prot_Q05506
   69.5242 prot_pool -> prot_Q05506  (cytoplasm)
   Genes: YDR341C

3078. draw_prot_Q05521
   33.5137 prot_pool -> prot_Q05521  (cytoplasm)
   Genes: DPP1

3079. draw_prot_Q05533
   32.0921 prot_pool -> prot_Q05533  (cytoplasm)
   Genes: INM2

3080. draw_prot_Q05567
   65.5649 prot_pool -> prot_Q05567  (cytoplasm)
   Genes: DPL1

3081. draw_prot_Q05584
   31.3261 prot_pool -> prot_Q05584  (cytoplasm)
   Genes: GLO2

3082. draw_prot_Q05779
   29.9582 prot_pool -> prot_Q05779  (cytoplasm)
   Genes: COQ9

3083. draw_prot_Q05788
   33.7546 prot_pool -> prot_Q05788  (cytoplasm)
   Genes: PNP1

3084. draw_prot_Q05871
   31.698 prot_pool -> prot_Q05871  (cytoplasm)
   Genes: ECI1

3085. draw_prot_Q05874
   29.6323 prot_pool -> prot_Q05874  (cytoplasm)
   Genes: NNT1

3086. draw_prot_Q05902
   73.1798 prot_pool -> prot_Q05902  (cytoplasm)
   Genes: ECM38

3087. draw_prot_Q05911
   54.5099 prot_pool -> prot_Q05911  (cytoplasm)
   Genes: ADE13

3088. draw_prot_Q05979
   51.0316 prot_pool -> prot_Q05979  (cytoplasm)
   Genes: BNA5

3089. draw_prot_Q06005
   37.2369 prot_pool -> prot_Q06005  (cytoplasm)
   Genes: LIP2

3090. draw_prot_Q06137
   58.3851 prot_pool -> prot_Q06137  (cytoplasm)
   Genes: YLR345W

3091. draw_prot_Q06147
   77.5649 prot_pool -> prot_Q06147  (cytoplasm)
   Genes: LCB5

3092. draw_prot_Q06178
   45.8587 prot_pool -> prot_Q06178  (cytoplasm)
   Genes: NMA1

3093. draw_prot_Q06204
   48.9687 prot_pool -> prot_Q06204  (cytoplasm)
   Genes: NGK1

3094. ATP:beta-D-glucose 6-phosphotransferase (No1)
   ATP + beta-D-Glucose + 4.4587e-06 prot_Q06204 -> ADP + H+ + beta-D-Glucose 6-phosphate  (cytoplasm)
   Genes: NGK1

3095. ATP:D-glucosamine 6-phosphotransferase (No1)
   ATP + D-Glucosamine + 4.4587e-06 prot_Q06204 -> ADP + alpha-D-glucosamine 6-phosphate + H+  (cytoplasm)
   Genes: NGK1

3096. glucosamine-6-phosphate deaminase
   alpha-D-glucosamine 6-phosphate + H2O -> ammonium + D-fructose 6-phosphate  (cytoplasm)

3097. D-tagatose 6-phosphate 4-epimerase (reversible)
   D-fructose 6-phosphate -> D-tagatofuranose 6-phosphate  (cytoplasm)
   Note: NOTES: added after the Biolog update (PR #149); D-tagatose_C Source

3098. D-tagatose 6-phosphate 4-epimerase
   D-tagatofuranose 6-phosphate -> D-fructose 6-phosphate  (cytoplasm)
   Note: NOTES: added after the Biolog update (PR #149); D-tagatose_C Source

3099. D-glucosamine 6-phosphate uniport (reversible)
   alpha-D-glucosamine 6-phosphate [cytoplasm] -> alpha-D-glucosamine 6-phosphate [extracellular]

3100. D-glucosamine 6-phosphate uniport
   alpha-D-glucosamine 6-phosphate [extracellular] -> alpha-D-glucosamine 6-phosphate [cytoplasm]

3101. ATP:D-fructose 6-phosphotransferase (No1)
   ATP + beta-D-Fructose + 4.4587e-06 prot_Q06204 -> ADP + H+ + beta-D-Fructose 6-phosphate  (cytoplasm)
   Genes: NGK1

3102. draw_prot_Q06236
   18.6316 prot_pool -> prot_Q06236  (cytoplasm)
   Genes: SHH4

3103. draw_prot_Q06321
   136.053 prot_pool -> prot_Q06321  (cytoplasm)
   Genes: ATG26

3104. draw_prot_Q06346
   25.4836 prot_pool -> prot_Q06346  (cytoplasm)
   Genes: KEI1

3105. draw_prot_Q06350
   59.1172 prot_pool -> prot_Q06350  (cytoplasm)
   Genes: CTS2

3106. draw_prot_Q06389
   22.0107 prot_pool -> prot_Q06389  (cytoplasm)
   Genes: FRQ1

3107. draw_prot_Q06405
   11.312 prot_pool -> prot_Q06405  (cytoplasm)
   Genes: ATP17

3108. draw_prot_Q06408
   71.3836 prot_pool -> prot_Q06408  (cytoplasm)
   Genes: ARO10

3109. draw_prot_Q06489
   45.0198 prot_pool -> prot_Q06489  (cytoplasm)
   Genes: MRI1

3110. 5-methylthioribose-1-phosphate isomerase (No1)
   S-methyl-5-thio-alpha-D-ribose 1-phosphate + 1.6633e-08 prot_Q06489 -> S-methyl-5-thio-D-ribulose 1-phosphate  (cytoplasm)
   Genes: MRI1

3111. 5-methylthioribose-1-phosphate isomerase (reversible) (No1)
   S-methyl-5-thio-D-ribulose 1-phosphate + 1.6633e-08 prot_Q06489 -> S-methyl-5-thio-alpha-D-ribose 1-phosphate  (cytoplasm)
   Genes: MRI1

3112. draw_prot_Q06490
   63.2974 prot_pool -> prot_Q06490  (cytoplasm)
   Genes: THI22

3113. draw_prot_Q06494
   38.6003 prot_pool -> prot_Q06494  (cytoplasm)
   Genes: YPR127W

3114. draw_prot_Q06508
   33.8155 prot_pool -> prot_Q06508  (cytoplasm)
   Genes: LOA1

3115. acyl-CoA:sn-glycerol-3-phosphate 1-O-acyltransferase (No2)
   pmet_r_4277 [endoplasmic reticulum] + 2.0129e-05 prot_Q06508 [cytoplasm] -> CoA [endoplasmic reticulum] + 1,2-diacyl-sn-glycerol 3-phosphate [endoplasmic reticulum]
   Genes: LOA1

3116. acyl-CoA:sn-glycerol-3-phosphate 1-O-acyltransferase (reversible) (arm)
   CoA + 1,2-diacyl-sn-glycerol 3-phosphate -> pmet_r_4277_REV  (endoplasmic reticulum)
   Genes: ICT1 or LOA1

3117. acyl-CoA:sn-glycerol-3-phosphate 1-O-acyltransferase (reversible) (No1)
   5.3112e-05 prot_Q12385 [cytoplasm] + pmet_r_4277_REV [endoplasmic reticulum] -> Acyl-CoA [endoplasmic reticulum] + 1-acyl-sn-glycerol 3-phosphate [endoplasmic reticulum]
   Genes: ICT1

3118. acyl-CoA:sn-glycerol-3-phosphate 1-O-acyltransferase (arm)
   Acyl-CoA + 1-acyl-sn-glycerol 3-phosphate -> pmet_r_4277  (endoplasmic reticulum)
   Genes: ICT1 or LOA1

3119. acyl-CoA:sn-glycerol-3-phosphate 1-O-acyltransferase (No1)
   pmet_r_4277 [endoplasmic reticulum] + 2.0129e-05 prot_Q12385 [cytoplasm] -> CoA [endoplasmic reticulum] + 1,2-diacyl-sn-glycerol 3-phosphate [endoplasmic reticulum]
   Genes: ICT1

3120. acyl-CoA:sn-glycerol-3-phosphate 1-O-acyltransferase (reversible) (No2)
   5.3112e-05 prot_Q06508 [cytoplasm] + pmet_r_4277_REV [endoplasmic reticulum] -> Acyl-CoA [endoplasmic reticulum] + 1-acyl-sn-glycerol 3-phosphate [endoplasmic reticulum]
   Genes: LOA1

3121. draw_prot_Q06510
   44.1872 prot_pool -> prot_Q06510  (cytoplasm)
   Genes: TAZ1

3122. draw_prot_Q06549
   15.5359 prot_pool -> prot_Q06549  (cytoplasm)
   Genes: CDD1

3123. draw_prot_Q06625
   174.97 prot_pool -> prot_Q06625  (cytoplasm)
   Genes: GDB1

3124. draw_prot_Q06636
   25.2616 prot_pool -> prot_Q06636  (cytoplasm)
   Genes: GPI11

3125. draw_prot_Q06667
   32.9177 prot_pool -> prot_Q06667  (cytoplasm)
   Genes: IPK1

3126. draw_prot_Q06685
   129.754 prot_pool -> prot_Q06685  (cytoplasm)
   Genes: VIP1

3127. 5PP-IP5 pyrophosphorylation to 4,5-PP2-IP4 (No1)
   5-diphospho-1D-myo-inositol pentakisphosphate + 2 H+ + phosphate + 7.3099e-06 prot_Q06685 -> 4,5-bis(diphospho)-1D-myo-inositol tetrakisphosphate + H2O  (cytoplasm)
   Genes: VIP1

3128. 5PP-IP5 pyrophosphorylation to 4,5-PP2-IP4 (reversible) (No1)
   4,5-bis(diphospho)-1D-myo-inositol tetrakisphosphate + H2O + 7.3099e-06 prot_Q06685 -> 5-diphospho-1D-myo-inositol pentakisphosphate + 2 H+ + phosphate  (cytoplasm)
   Genes: VIP1

3129. 5-diphosphoinositol-1,2,3,4,6-pentakisphosphate diphosphohydrolase (No1)
   5-diphospho-1D-myo-inositol pentakisphosphate + H2O + 0.00034722 prot_Q99321 -> H+ + myo-inositol hexakisphosphate + phosphate  (cytoplasm)
   Genes: DDP1

3130. 5PP-IP5 pyrophosphorylation to 5,6-PP2-IP4 (No1)
   5-diphospho-1D-myo-inositol pentakisphosphate + 2 H+ + phosphate + 7.3099e-06 prot_Q06685 -> 5,6-bis(diphospho)-1D-myo-inositol tetrakisphosphate + H2O  (cytoplasm)
   Genes: VIP1

3131. diphosphoinositol-1,3,4,6-tetrakisphosphate diphosphohydrolase (No1)
   5,6-bis(diphospho)-1D-myo-inositol tetrakisphosphate + 3 H2O + 0.00034722 prot_Q99321 -> 3 H+ + myo-inositol 1,3,4,5,6-pentakisphosphate + 3 phosphate  (cytoplasm)
   Genes: DDP1

3132. 1D-myo-inositol 1,3,4,5,6-pentakisphosphate diffusion
   myo-inositol 1,3,4,5,6-pentakisphosphate [cytoplasm] -> myo-inositol 1,3,4,5,6-pentakisphosphate [nucleus]

3133. 1D-myo-inositol 1,3,4,5,6-pentakisphosphate diffusion (reversible)
   myo-inositol 1,3,4,5,6-pentakisphosphate [nucleus] -> myo-inositol 1,3,4,5,6-pentakisphosphate [cytoplasm]

3134. 5PP-IP5 pyrophosphorylation to 5,6-PP2-IP4 (reversible) (No1)
   5,6-bis(diphospho)-1D-myo-inositol tetrakisphosphate + H2O + 7.3099e-06 prot_Q06685 -> 5-diphospho-1D-myo-inositol pentakisphosphate + 2 H+ + phosphate  (cytoplasm)
   Genes: VIP1

3135. draw_prot_Q06702
   34.642 prot_pool -> prot_Q06702  (cytoplasm)
   Genes: CDA1

3136. draw_prot_Q06703
   35.6928 prot_pool -> prot_Q06703  (cytoplasm)
   Genes: CDA2

3137. draw_prot_Q06708
   99.7717 prot_pool -> prot_Q06708  (cytoplasm)
   Genes: VAC14

3138. draw_prot_Q06817
   71.0176 prot_pool -> prot_Q06817  (cytoplasm)
   Genes: GRS2

3139. draw_prot_Q06892
   46.2464 prot_pool -> prot_Q06892  (cytoplasm)
   Genes: POS5

3140. draw_prot_Q07471
   68.3657 prot_pool -> prot_Q07471  (cytoplasm)
   Genes: THI3

3141. draw_prot_Q07500
   61.6585 prot_pool -> prot_Q07500  (cytoplasm)
   Genes: NDE2

3142. draw_prot_Q07540
   19.49 prot_pool -> prot_Q07540  (cytoplasm)
   Genes: YFH1

3143. draw_prot_Q07560
   32.0194 prot_pool -> prot_Q07560  (cytoplasm)
   Genes: CRD1

3144. draw_prot_Q07648
   16.7453 prot_pool -> prot_Q07648  (cytoplasm)
   Genes: DTD1

3145. draw_prot_Q07729
   55.2029 prot_pool -> prot_Q07729  (cytoplasm)
   Genes: GUD1

3146. draw_prot_Q07747
   36.9766 prot_pool -> prot_Q07747  (cytoplasm)
   Genes: AAD4

3147. draw_prot_Q07786
   38.096 prot_pool -> prot_Q07786  (cytoplasm)
   Genes: SOR2

3148. D-Iditol:NAD+ 2-oxidoreductase (No1)
   NAD + L-iditol + 1.7253e-06 prot_Q07786 -> H+ + L-sorbose + NADH  (cytoplasm)
   Genes: SOR2

3149. L-sorbose transport (reversible)
   L-sorbose [cytoplasm] -> L-sorbose [extracellular]
   Genes: HXT15 or HXT7 or HXT6 or HXT3 or HXT13 or HXT10 or HXT4 or HXT1 or HXT5 or HXT8 or HXT9 or HXT16 or HXT2 or HXT17 or HXT11

3150. L-sorbose transport
   L-sorbose [extracellular] -> L-sorbose [cytoplasm]
   Genes: HXT15 or HXT7 or HXT6 or HXT3 or HXT13 or HXT10 or HXT4 or HXT1 or HXT5 or HXT8 or HXT9 or HXT16 or HXT2 or HXT17 or HXT11

3151. D-Iditol:NAD+ 2-oxidoreductase (reversible) (No1)
   H+ + L-sorbose + NADH + 1.7253e-06 prot_Q07786 -> NAD + L-iditol  (cytoplasm)
   Genes: SOR2

3152. draw_prot_Q07804
   66.507 prot_pool -> prot_Q07804  (cytoplasm)
   Genes: YEH1

3153. episteryl ester hydrolase (16:1), lipid particle (No1)
   H2O [lipid particle] + episteryl palmitoleate [lipid particle] + 0.079365 prot_Q07804 [cytoplasm] -> H+ [lipid particle] + palmitoleate [lipid particle] + episterol [lipid particle]
   Genes: YEH1

3154. hexadecenoate (n-C16:1) transport, cytoplasm-lipid particle (reversible)
   palmitoleate [lipid particle] -> palmitoleate [cytoplasm]

3155. palmitoleate [cytoplasm] SLIME rxn
   palmitoleate -> 0.253405 fatty acid backbone + 0.254413 C16:1 chain  (cytoplasm)
   Note: NOTES: pseudo-reaction part of the SLIMEr formalism (PR #112); units in mg/gDWh

3156. fatty acid transport
   palmitoleate [cytoplasm] -> palmitoleate [peroxisome]

3157. fatty acid transport (reversible)
   palmitoleate [peroxisome] -> palmitoleate [cytoplasm]

3158. palmitoleate transport, cytoplasm-ER membrane
   palmitoleate [cytoplasm] -> palmitoleate [endoplasmic reticulum membrane]

3159. palmitoleate transport, cytoplasm-ER membrane (reversible)
   palmitoleate [endoplasmic reticulum membrane] -> palmitoleate [cytoplasm]

3160. hexadecenoate (n-C16:1) transport, cytoplasm-lipid particle
   palmitoleate [cytoplasm] -> palmitoleate [lipid particle]

3161. hexadecenoate (n-C16:1) transport (reversible)
   palmitoleate [cytoplasm] -> palmitoleate [extracellular]

3162. hexadecenoate (n-C16:1) transport
   palmitoleate [extracellular] -> palmitoleate [cytoplasm]

3163. palmitoleate transport, cell envelope-cytoplasm (reversible)
   palmitoleate [cytoplasm] -> palmitoleate [cell envelope]

3164. palmitoleate transport, cell envelope-cytoplasm
   palmitoleate [cell envelope] -> palmitoleate [cytoplasm]

3165. episterol transport, ER membrane-lipid particle (reversible)
   episterol [lipid particle] -> episterol [endoplasmic reticulum membrane]

3166. episterol transport, ER membrane-lipid particle
   episterol [endoplasmic reticulum membrane] -> episterol [lipid particle]

3167. episterol transport, cytoplasm-ER membrane (reversible)
   episterol [endoplasmic reticulum membrane] -> episterol [cytoplasm]

3168. episterol transport, cytoplasm-ER membrane
   episterol [cytoplasm] -> episterol [endoplasmic reticulum membrane]

3169. episterol transport (reversible)
   episterol [cytoplasm] -> episterol [extracellular]
   Genes: PDR11 or AUS1

3170. episterol transport
   episterol [extracellular] -> episterol [cytoplasm]
   Genes: PDR11 or AUS1

3171. episteryl ester hydrolase (18:1), lipid particle (No1)
   H2O [lipid particle] + episteryl oleate [lipid particle] + 0.079365 prot_Q07804 [cytoplasm] -> H+ [lipid particle] + oleate [lipid particle] + episterol [lipid particle]
   Genes: YEH1

3172. fecosteryl ester hydrolase (16:1), lipid particle (No1)
   H2O [lipid particle] + fecosteryl palmitoleate [lipid particle] + 0.079365 prot_Q07804 [cytoplasm] -> fecosterol [lipid particle] + H+ [lipid particle] + palmitoleate [lipid particle]
   Genes: YEH1

3173. fecosterol transport, ER membrane-lipid particle (reversible)
   fecosterol [lipid particle] -> fecosterol [endoplasmic reticulum membrane]

3174. fecosterol transport, ER membrane-lipid particle
   fecosterol [endoplasmic reticulum membrane] -> fecosterol [lipid particle]

3175. fecosterol transport, cytoplasm-ER membrane (reversible)
   fecosterol [endoplasmic reticulum membrane] -> fecosterol [cytoplasm]

3176. fecosterol transport, cytoplasm-ER membrane
   fecosterol [cytoplasm] -> fecosterol [endoplasmic reticulum membrane]

3177. fecosterol transport (reversible)
   fecosterol [cytoplasm] -> fecosterol [extracellular]
   Genes: PDR11 or AUS1

3178. fecosterol transport
   fecosterol [extracellular] -> fecosterol [cytoplasm]
   Genes: PDR11 or AUS1

3179. fecosterol transport (reversible)
   fecosterol [cytoplasm] -> fecosterol [cell envelope]
   Genes: PDR11 or AUS1

3180. fecosterol transport
   fecosterol [cell envelope] -> fecosterol [cytoplasm]
   Genes: PDR11 or AUS1

3181. fecosteryl ester hydrolase (18:1), lipid particle (No1)
   H2O [lipid particle] + fecosteryl oleate [lipid particle] + 0.079365 prot_Q07804 [cytoplasm] -> fecosterol [lipid particle] + H+ [lipid particle] + oleate [lipid particle]
   Genes: YEH1

3182. lanosteryl ester hydrolase (16:1), lipid particle (No1)
   H2O [lipid particle] + lanosteryl palmitoleate [lipid particle] + 0.079365 prot_Q07804 [cytoplasm] -> H+ [lipid particle] + palmitoleate [lipid particle] + lanosterol [lipid particle]
   Genes: YEH1

3183. lanosterol transport, ER membrane-lipid particle (reversible)
   lanosterol [lipid particle] -> lanosterol [endoplasmic reticulum membrane]

3184. lanosterol transport, ER membrane-lipid particle
   lanosterol [endoplasmic reticulum membrane] -> lanosterol [lipid particle]

3185. lanosterol transport, cytoplasm-ER membrane (reversible)
   lanosterol [endoplasmic reticulum membrane] -> lanosterol [cytoplasm]

3186. lanosterol transport, cytoplasm-ER membrane
   lanosterol [cytoplasm] -> lanosterol [endoplasmic reticulum membrane]

3187. lanosterol transport (reversible)
   lanosterol [cytoplasm] -> lanosterol [extracellular]
   Genes: PDR11 or AUS1

3188. lanosterol transport
   lanosterol [extracellular] -> lanosterol [cytoplasm]
   Genes: PDR11 or AUS1

3189. lanosteryl ester hydrolase (18:1), lipid particle (No1)
   H2O [lipid particle] + lanosteryl oleate [lipid particle] + 0.079365 prot_Q07804 [cytoplasm] -> H+ [lipid particle] + oleate [lipid particle] + lanosterol [lipid particle]
   Genes: YEH1

3190. zymosteryl ester hydrolase (16:1), lipid particle (No1)
   H2O [lipid particle] + zymosteryl palmitoleate [lipid particle] + 0.079365 prot_Q07804 [cytoplasm] -> H+ [lipid particle] + zymosterol [lipid particle] + palmitoleate [lipid particle]
   Genes: YEH1

3191. zymosterol transport, ER membrane-lipid particle (reversible)
   zymosterol [lipid particle] -> zymosterol [endoplasmic reticulum membrane]

3192. zymosterol transport, ER membrane-lipid particle
   zymosterol [endoplasmic reticulum membrane] -> zymosterol [lipid particle]

3193. zymosterol transport, cytoplasm-ER membrane (reversible)
   zymosterol [endoplasmic reticulum membrane] -> zymosterol [cytoplasm]

3194. zymosterol transport, cytoplasm-ER membrane
   zymosterol [cytoplasm] -> zymosterol [endoplasmic reticulum membrane]

3195. zymosterol transport (reversible)
   zymosterol [cytoplasm] -> zymosterol [cell envelope]
   Genes: PDR11 or AUS1

3196. zymosterol transport
   zymosterol [cell envelope] -> zymosterol [cytoplasm]
   Genes: PDR11 or AUS1

3197. zymosterol transport (reversible)
   zymosterol [cell envelope] -> zymosterol [extracellular]
   Genes: PDR11 or AUS1

3198. zymosterol transport
   zymosterol [extracellular] -> zymosterol [cell envelope]
   Genes: PDR11 or AUS1

3199. zymosteryl ester hydrolase (18:1), lipid particle (No1)
   H2O [lipid particle] + zymosteryl oleate [lipid particle] + 0.079365 prot_Q07804 [cytoplasm] -> H+ [lipid particle] + zymosterol [lipid particle] + oleate [lipid particle]
   Genes: YEH1